D-tagatose 6-phosphate degradation in Tepidibacillus fermentans

Class: Carbohydrate metabolism. Proteins placed by automatic annotation (unreviewed entries).

Sub-pathway: D-glyceraldehyde 3-phosphate and glycerone phosphate from D-tagatose 6-phosphate
Step 1 of 2: tagatose-6-phosphate kinase (EC 2.7.1.144). Genes: EDD72_11156 (A0A4R3KEY4), EDD72_103172 (A0A4V2UT21)
  D-tagatofuranose 6-phosphate + ATP = D-tagatofuranose 1,6-bisphosphate + ADP + H(+) [RHEA:12420]

Not placed at a step:
Other members. Genes: EDD72_11157 (A0A4R3KFN9)
